# Valine, leucine and isoleucine biosynthesis - Corynebacterium confusum
KEGG pathway ccou00290
Organism: Corynebacterium confusum (Prokaryotes > Bacteria > Actinomycetota > Corynebacterium)
Derived from the reference map by orthology, which does not show that the pathway is active here.
Class: Metabolism > Amino acid metabolism

Valine/isoleucine biosynthesis, pyruvate => valine / 2-oxobutanoate => isoleucine (module M00019, complete in this genome):
1. Pyruvate => (S)-2-Acetolactate. (S)-2-Acetolactate + CO2 <=> 2 Pyruvate (R00226, EC 2.2.1.6). Catalysed by acetolactate synthase I/II/III large subunit: ilvB (CCONF_05275); acetolactate synthase I/III small subunit: ilvH (CCONF_05280).
2. (S)-2-Acetolactate <=> 3-Hydroxy-3-methyl-2-oxobutanoic acid (R05071, EC 1.1.1.86). Catalysed by ketol-acid reductoisomerase: ilvC (CCONF_05285).
3. 3-Hydroxy-3-methyl-2-oxobutanoic acid <=> (R)-2,3-Dihydroxy-3-methylbutanoate. (R)-2,3-Dihydroxy-3-methylbutanoate + NADP+ <=> 3-Hydroxy-3-methyl-2-oxobutanoic acid + NADPH + H+ (R04440, EC 1.1.1.86). Catalysed by ketol-acid reductoisomerase: ilvC.
- Alternative to steps 2-3: (S)-2-Acetolactate => (R)-2,3-Dihydroxy-3-methylbutanoate. (R)-2,3-Dihydroxy-3-methylbutanoate + NADP+ <=> (S)-2-Acetolactate + NADPH + H+ (R04439, EC 1.1.1.86). Catalysed by ketol-acid reductoisomerase: ilvC.
4. (R)-2,3-Dihydroxy-3-methylbutanoate => 3-Methyl-2-oxobutanoic acid. (R)-2,3-Dihydroxy-3-methylbutanoate <=> 3-Methyl-2-oxobutanoic acid + H2O (R04441, EC 4.2.1.9). Catalysed by dihydroxy-acid dehydratase: ilvD (CCONF_05265).
5. 3-Methyl-2-oxobutanoic acid => L-Valine. L-Valine + 2-Oxoglutarate <=> 3-Methyl-2-oxobutanoic acid + L-Glutamate (R01214, EC 2.6.1.42). Catalysed by branched-chain amino acid aminotransferase: ilvE1 (CCONF_08030).
6. New starting compound: 2-Oxobutanoate => (S)-2-Aceto-2-hydroxybutanoate. Pyruvate + 2-Oxobutanoate <=> (S)-2-Aceto-2-hydroxybutanoate + CO2 (R08648, EC 2.2.1.6). Catalysed by acetolactate synthase I/II/III large subunit: ilvB; acetolactate synthase I/III small subunit: ilvH.
7. (S)-2-Aceto-2-hydroxybutanoate <=> (R)-3-Hydroxy-3-methyl-2-oxopentanoate (R05069, EC 1.1.1.86). Catalysed by ketol-acid reductoisomerase: ilvC.
8. (R)-3-Hydroxy-3-methyl-2-oxopentanoate <=> (R)-2,3-Dihydroxy-3-methylpentanoate. (R)-2,3-Dihydroxy-3-methylpentanoate + NADP+ <=> (R)-3-Hydroxy-3-methyl-2-oxopentanoate + NADPH + H+ (R05068, EC 1.1.1.86). Catalysed by ketol-acid reductoisomerase: ilvC.
9. (R)-2,3-Dihydroxy-3-methylpentanoate => (S)-3-Methyl-2-oxopentanoic acid. (R)-2,3-Dihydroxy-3-methylpentanoate <=> (S)-3-Methyl-2-oxopentanoic acid + H2O (R05070, EC 4.2.1.9). Catalysed by dihydroxy-acid dehydratase: ilvD.
10. (S)-3-Methyl-2-oxopentanoic acid => L-Isoleucine. L-Isoleucine + 2-Oxoglutarate <=> (S)-3-Methyl-2-oxopentanoic acid + L-Glutamate (R02199, EC 2.6.1.42). Catalysed by branched-chain amino acid aminotransferase: ilvE1.

Leucine biosynthesis, 2-oxoisovalerate => 2-oxoisocaproate (module M00432, complete in this genome):
1. 3-Methyl-2-oxobutanoic acid + Acetyl-CoA => alpha-Isopropylmalate. alpha-Isopropylmalate + CoA <=> Acetyl-CoA + 3-Methyl-2-oxobutanoic acid + H2O (R01213, EC 2.3.3.13). Catalysed by 2-isopropylmalate synthase: leuA (CCONF_00950).
2. alpha-Isopropylmalate <=> (2R,3S)-3-Isopropylmalate. alpha-Isopropylmalate <=> 2-Isopropylmaleate + H2O (R03968, EC 4.2.1.33). Catalysed by 3-isopropylmalate/(R)-2-methylmalate dehydratase large subunit: leuC (CCONF_05405); 3-isopropylmalate/(R)-2-methylmalate dehydratase small subunit: leuD (CCONF_05410). Then: (2R,3S)-3-Isopropylmalate <=> 2-Isopropylmaleate + H2O (R04001, EC 4.2.1.33). Catalysed by 3-isopropylmalate/(R)-2-methylmalate dehydratase large subunit: leuC; 3-isopropylmalate/(R)-2-methylmalate dehydratase small subunit: leuD.
3. (2R,3S)-3-Isopropylmalate => 4-Methyl-2-oxopentanoate. (2R,3S)-3-Isopropylmalate + NAD+ <=> (2S)-2-Isopropyl-3-oxosuccinate + NADH + H+ (R04426, EC 1.1.1.85). Catalysed by 3-isopropylmalate dehydrogenase: leuB (CCONF_05310). Then: 4-Methyl-2-oxopentanoate + CO2 <=> (2S)-2-Isopropyl-3-oxosuccinate (R01652). Non-enzymatic.

Isoleucine biosynthesis, pyruvate => 2-oxobutanoate (module M00535, partly present):
1. Pyruvate => (R)-2-Methylmalate. Reaction R07399. No gene is listed for this step.
2. (R)-2-Methylmalate => 2-Methylmaleate. (R)-2-Methylmalate <=> 2-Methylmaleate + H2O (R03896, EC 4.2.1.35). Catalysed by 3-isopropylmalate/(R)-2-methylmalate dehydratase large subunit: leuC; 3-isopropylmalate/(R)-2-methylmalate dehydratase small subunit: leuD.
3. 2-Methylmaleate => D-erythro-3-Methylmalate. 2-Methylmaleate + H2O <=> D-erythro-3-Methylmalate (R03898, EC 4.2.1.35). Catalysed by 3-isopropylmalate/(R)-2-methylmalate dehydratase large subunit: leuC; 3-isopropylmalate/(R)-2-methylmalate dehydratase small subunit: leuD.
4. D-erythro-3-Methylmalate => 2-Oxobutanoate. 2-Oxobutanoate + CO2 + NADH + H+ <=> D-erythro-3-Methylmalate + NAD+ (R00994, EC 1.1.1.85). Catalysed by 3-isopropylmalate dehydrogenase: leuB.

Further reactions:
- L-Threonine => 2-Oxobutanoate. L-Threonine <=> 2-Oxobutanoate + Ammonia (R00996, EC 4.3.1.19). Catalysed by threonine dehydratase: ilvA1 (CCONF_07700), ilvA2 (CCONF_10295).
- 3-Methyl-2-oxobutanoic acid <=> L-Valine. L-Valine + Pyruvate <=> 3-Methyl-2-oxobutanoic acid + L-Alanine (R01215, EC 2.6.1.66). Catalysed by alanine-synthesizing transaminase: alaA (CCONF_10515).
- L-Leucine <=> 4-Methyl-2-oxopentanoate. L-Leucine + 2-Oxoglutarate <=> 4-Methyl-2-oxopentanoate + L-Glutamate (R01090, EC 2.6.1.42). Catalysed by branched-chain amino acid aminotransferase: ilvE1.

Modules complete in this genome:
- Valine/isoleucine biosynthesis, pyruvate => valine / 2-oxobutanoate => isoleucine (M00019)
- Isoleucine biosynthesis, threonine => 2-oxobutanoate => isoleucine (M00570)
- Leucine biosynthesis, 2-oxoisovalerate => 2-oxoisocaproate (M00432)
